Organism: Avicennia marina
Source: MapMan bin assignment (PLAZA 5.0)

Genes assigned to this bin (2):
- MSTRG.8951
- MSTRG.27325

MapMan bin: Phytohormone action > brassinosteroid > biosynthesis > steroid 3-dehydrogenase (CPD)
Identifier: 11.3.1.2
Parent bin: Phytohormone action > brassinosteroid > biosynthesis
